Glyoxylate cycle in Dietzia timorensis

Class: Carbohydrate metabolism. Proteins placed by automatic annotation (unreviewed entries).

Sub-pathway: (S)-malate from isocitrate
Step 2 of 2: malate synthase (EC 2.3.3.9). Genes: glcB (BJL86_1793, A0A173LLP4)
  glyoxylate + acetyl-CoA + H2O = (S)-malate + CoA + H(+) [RHEA:18181]
